(E,E)-4,8,12-trimethyltrideca-1,3,7,11-tetraene biosynthesis

Organism: Manihot esculenta
Source: CassavaCyc enzyme list, placed on PMN pathways by enzyme name (computationally predicted pathway/genome database)

Reactions in order:
1. geranylgeranyl diphosphate + H2O => (E,E)-geranyllinalool + diphosphate (EC 4.2.3.144; RXN-10441)
   no enzyme is linked to this step in the database
2. H+ + (E,E)-geranyllinalool + NADPH + dioxygen => 4,8,12-trimethyl-1,3,7,11-tridecatetraene + but-1-en-3-one + NADP+ + 2 H2O (EC 1.14.14.58; RXN-8620)
   enzyme: TMTT synthase, encoded by Manes.12G048700, Manes.12G051001, Manes.13G050500

Genes (3): Manes.12G048700, Manes.12G051001, Manes.13G050500

Identifier: PWY-6668
Synonyms: TMTT biosynthesis
Pathway class: Terpenoid Biosynthesis
Evidence in the reference record: experimental
References: PMID 16786318, 18398052, 10952311

Summary (from the reference record of this pathway):
General Background 4,8,12-trimethyl-1,3,7,11-tridecatetraene (TMTT) is a volatile homoterpene implicated in attracting pollinators or defending against heribivores in many plant species including Phaseolus lunatus (lima bean), Arabidopsis thaliana col, and Solanum lycopersicum (tomato) [PMID 18842097, 21088219, 10952311, 16786318, 11710601]. In some cases, this volatile compound can participate in tritrophic interactions. For example, in Arabidopsis thaliana col leaf damage by the specialist herbivore pest Pieris rapae can lead to TMTT production which then attracts the parasitoid wasp Cotesia rubecula to feed on P. rapae larvae and to reduce herbivore-induced damage [PMID 11710601]. About This Pathway The GGPP isoprenoid precursor to this pathway is first acted on by a terpene synthase to form (E,E)-geranyllinalool. TMTT is synthesized next through the activity of a cytochrome p450 monooxygenase, but, the exact mechanism of enzyme action is still being investigated. For instance, it is possible that CYP82G1, a p450 enzyme from Arabidopsis, may promote the direct transformation of (E,E)-geranyllinalool to TMTT with the concomittant release of but-1-en-3-one as depicted in this pathway diagram. However, this reaction is labeled a "hypothetical" because the formation of but-1-en-3-one has not been detected in yeast overexpressing CYP82G1. It is also possible that a two-step conversion may occur that includes the formation of intermediate C-18 compound (E,E)-farnesylacetone, but this intermediate has also not been observed in yeast studies using CYP82G1 nor did it act as a good substrate for that enzyme [PMID 21088219]. However, (E,E)-farnesylacetone has been detected to exist in numerous plant species such as Commiphora parvifolia and Salvia hierosolymitana [PMID 20335939, 19935471]. Several researchers have examined this (E,E)-geranyllinalool to TMTT chemical conversion in different plants (see refs in [PMID 21088219]), but further work will be required to clarify the exact manner in which the final step of this pathway is executed. Several lines of evidence suggest that multiple layers of regulation contribute to the control of CYP82G1 and the biosynthesis of TMTT. For example, GES and CYP82G1 both have increased transcript levels in response to treatment with a fungal peptide elicitor [PMID 21088219]. Also, interestingly, mutants that lack CYP82G1 fail to make TMTT but do not accumulate its precursor (E,E)-geranyllinalool suggesting that some sort of feedback inhibition may control the flux into this pathway [PMID 21088219]. In addition, TMTT production depends, in an unknown way, on the jasmonate-signalling associated F-box protein COI1 [PMID 21088219].
